L-proline degradation into L-glutamate in Haloarchaeobius iranensis

Class: Amino-acid degradation. Proteins placed by automatic annotation (unreviewed entries).

Sub-pathway: L-glutamate from L-proline
Step 1 of 2: proline dehydrogenase (EC 1.5.5.2). Genes: SAMN05192554_11291 (A0A1G9Y0U4), SAMN05192554_11327 (A0A1G9Y7Z1)
  L-proline + a quinone = (S)-1-pyrroline-5-carboxylate + a quinol + H(+) [RHEA:23784]
